One subsystem of 1871336.13 (emmamglass/ProbioticsAndWomensHealth), a genome-scale metabolic model of Criibacterium bergeronii: 8 reactions and 7 genes.
The model file names no subsystems; reactions are grouped by the subsystem or pathway that their identifiers have in BiGG, VMH, KEGG or MetaCyc, so a group may be only a fragment of its pathway.
Identifiers like barb:AOA66_1499 are KEGG genes, often of other species, which seem to stand in for this genome's matching genes.

1. carbon-monoxide,water:ferredoxin oxidoreductase, EC 1.2.7.4
   CO2 + 3 H+ + Reducedferredoxin ⇌ CO + H2O + Oxidizedferredoxin  (cytosol)
   Genes: barb:AOA66_1499

2. L-glutamate:coenzyme F420-0 ligase (GDP-forming), EC 6.3.2.31
   10-[(2S,3S,4R)-5-{[(1S)-1-carboxylatoethyl phosphonato]oxy}-2,3,4-trihydroxypentyl]-8-hydroxy- 2,4-dioxo-2H,3H,4H,10H-pyrimido[4,5-b]quinolin-3-ide + L-Glutamate + GTP → Coenzyme F420-1 + Phosphate + GDP + H+  (cytosol)
   Genes: mst:Msp_1402

3. L-glutamate:coenzyme F420-1 ligase (GDP-forming), EC 6.3.2.34
   Coenzyme F420-1 + L-Glutamate + GTP → Coenzyme F420 + Phosphate + GDP + H+  (cytosol)
   Genes: mst:Msp_1402

4. Fructose-Bisphosphate Aldolase, Putative, EC 4.1.2.13
   Glycerone-phosphate + Glyceraldehyde3-phosphate ⇌ D-fructose-1,6-bisphosphate  (cytosol)
   Genes: ruj:E5Z56_04930

5. Fructose-1,6-Bisphosphatase, Putative / D-Fructose-1,6-Bisphosphate 1-Phosphohydrolase, Putative / Fbpase, Putative, EC 3.1.3.11
   D-fructose-1,6-bisphosphate + H2O ⇌ Phosphate + D-fructose-6-phosphate  (cytosol)
   Genes: trm:JO41_05885

6. Phosphofructokinase, EC 2.7.1.11
   ATP + D-fructose-6-phosphate ⇌ ADP + H+ + D-fructose-1,6-bisphosphate  (cytosol)
   Genes: cst:CLOST_1648

7. rxn07849, EC 1.2.99.5
   Formylmethanofuran + H2O ⇌ Methanofuran + Formate  (cytosol)
   Genes: afu:AF_0433

8. Formate dehydrogenase (NADP+), EC 1.17.1.10, 1.2.1.43
   NADP + Formate → NADPH + CO2  (cytosol)
   Genes: psel:GM415_12865

Subsystem: Methane metabolism